Organism: Homo sapiens
Evidence: text mining, prediction, high-throughput screens or automatic expansion of pathway diagrams; not curated as such by hand

Text-mined or predicted regulation:
Transcription factors without a cited paper, each regulates transcription of [this gene product]: BACH2, ETV4, HNF4G, IRF9, MAF, SP1, ZNF175 [ReMap, DoRothEA confidence D]; CEBPA, CTCF, EGR1, ESR1, ETS1, FOS, FOXA1, GATA2, GATA3, RUNX1, STAT1, TFAP2C, ZNF263 [PAZAR, DoRothEA confidence D]; E2F4 [ARACNe-GTEx, PAZAR, DoRothEA confidence D]; ELF1, NR2F6 [ARACNe-GTEx, ReMap, DoRothEA confidence C]; GABPA [HOCOMOCO, ReMap, DoRothEA confidence C]; HNF4A [PAZAR, ReMap, DoRothEA confidence B]; RAD21 [ENCODE-proximal]

Target: LSM4
Identifier: Q9Y4Z0
Protein name: U6 snRNA-associated Sm-like protein LSm4